A KEGG organism pathway
Organism: Caproiciproducens lactatisolvens (Prokaryotes > Bacteria > Clostridia > Caproiciproducens)
Projected from a reference pathway through KEGG orthologs, so not all of it need apply to this organism.
Only part of this genome's gene assignments is listed here.

Reactions
- Sulfate => Adenylyl sulfate. ATP + Sulfate <=> Diphosphate + Adenylyl sulfate (R00529, EC 2.7.7.4). Catalysed by sulfate adenylyltransferase subunit 2: cysD (ACRQV7_02490).

This pathway is Monobactam biosynthesis - Caproiciproducens lactatisolvens.
KEGG pathway clav00261
Class: Metabolism > Biosynthesis of other secondary metabolites

Monobactams are beta-lactam antibiotics containing a monocyclic beta-lactam nucleus, which is structurally different from penicillin and cephalosporin core structures with another fused ring. This diagram shows biosynthesis of nocardicin A, a naturally occurring monobactam, via the pentapeptide formed by condensation of L-4-hydroxyphenylglycine (L-pHPG), L-arginine and L-serine. Other naturally occurring monobactams are also shown but the biosynthetic pathway is not yet fully characterized. Sulfazecin and other 3-aminomonobactamic acid derivatives are derived from serine or threonine, and tabtoxinine-beta-lactam is a phytotoxin. Aztreonam, a synthetic monobactam originally isolated as SQ 26,180 from Chromobacterium violaceum, is the first clinically used monobactam.
